Transport, extracellular in Streptomyces tsukubensis F601
Subsystem of EMBL GEMs Streptomyces tsukubensis F601, a genome-scale metabolic model of Streptomyces tsukubensis F601. It holds 41 reactions and 32 genes.
The model file names no subsystems; reactions are grouped by the subsystem or pathway that their identifiers have in BiGG, VMH, KEGG or MetaCyc, so a group may be only a fragment of its pathway.

1. 4 aminobutyrate reversible transport in via proton symport
   4-Aminobutanoate [extracellular space] + H+ [extracellular space] ⇌ 4-Aminobutanoate [cytosol] + H+ [cytosol]
   Genes: WP_077966930.1

2. Acetoacetate transport via proton symport
   Acetoacetate [extracellular space] + H+ [extracellular space] ⇌ Acetoacetate [cytosol] + H+ [cytosol]

3. Acetaldehyde reversible transport
   Acetaldehyde [extracellular space] ⇌ Acetaldehyde [cytosol]
   Genes: none (spontaneous)

4. N-acetylneuraminate proton symport
   N-Acetylneuraminate [extracellular space] + H+ [extracellular space] → N-Acetylneuraminate [cytosol] + H+ [cytosol]
   Genes: WP_077964127.1

5. L arganine reversible transport via proton symport
   L-Arginine [extracellular space] + H+ [extracellular space] → L-Arginine [cytosol] + H+ [cytosol]
   Genes: WP_077967421.1

6. ARGtiDF
   L-Arginine [extracellular space] ⇌ L-Arginine [cytosol]
   Genes: WP_077965166.1

7. Aspartate transport via proton symport (2 H)
   L-Aspartate [extracellular space] + 2 H+ [extracellular space] → L-Aspartate [cytosol] + 2 H+ [cytosol]
   Genes: WP_077968119.1

8. Benzoate transport (diffusion)
   Benzoate [extracellular space] ⇌ Benzoate [cytosol]
   Genes: none (spontaneous)

9. CO2 transporter via diffusion
   CO2 [extracellular space] ⇌ CO2 [cytosol]
   Genes: none (spontaneous)

10. Deoxyadenosine transport in via proton symport
   Deoxyadenosine [extracellular space] + H+ [extracellular space] → Deoxyadenosine [cytosol] + H+ [cytosol]
   Genes: WP_077972652.1

11. D lactate transport via proton symport
   H+ [extracellular space] + D-Lactate [extracellular space] ⇌ H+ [cytosol] + D-Lactate [cytosol]
   Genes: WP_077974536.1

12. Ethanolamine transport via diffusion  extracellular
   Ethanolamine [extracellular space] ⇌ Ethanolamine [cytosol]

13. Fumarate transport via proton symport (2 H)
   Fumarate [extracellular space] + 2 H+ [extracellular space] → Fumarate [cytosol] + 2 H+ [cytosol]
   Genes: WP_077968119.1

14. D-glucose transport in via proton symport
   D-Glucose [extracellular space] + H+ [extracellular space] → D-Glucose [cytosol] + H+ [cytosol]
   Genes: WP_077972276.1

15. Glyceraldehyde facilitated diffusion
   D-Glyceraldehyde [extracellular space] ⇌ D-Glyceraldehyde [cytosol]
   Genes: WP_077964933.1

16. Glycolate transport via proton symport, reversible
   Glycolate [extracellular space] + H+ [extracellular space] ⇌ Glycolate [cytosol] + H+ [cytosol]
   Genes: WP_077974536.1

17. Glycerol transport via channel
   Glycerol [cytosol] ⇌ Glycerol [extracellular space]
   Genes: WP_077964933.1

18. Guanosine transport in via proton symport
   Guanosine [extracellular space] + H+ [extracellular space] → Guanosine [cytosol] + H+ [cytosol]
   Genes: WP_077972652.1

19. Guanine reversible transport via proton symport
   Guanine [extracellular space] + H+ [extracellular space] → Guanine [cytosol] + H+ [cytosol]
   Genes: WP_077973515.1

20. H2O transport via diffusion
   H2O [extracellular space] ⇌ H2O [cytosol]
   Genes: WP_077967588.1 (can also be spontaneous)

21. H2St
   Hydrogen sulfide [extracellular space] ⇌ Hydrogen sulfide [cytosol]
   Genes: none (spontaneous)

22. Hypoxanthine reversible transport via proton symport
   H+ [extracellular space] + Hypoxanthine [extracellular space] → H+ [cytosol] + Hypoxanthine [cytosol]
   Genes: WP_077973515.1

23. Potassium reversible transport  via proton symport
   H+ [extracellular space] + Potassium [extracellular space] → H+ [cytosol] + Potassium [cytosol]
   Genes: WP_077969023.1

24. L lactate reversible transport via proton symport
   H+ [extracellular space] + L-Lactate [extracellular space] ⇌ H+ [cytosol] + L-Lactate [cytosol]
   Genes: WP_077964360.1 or WP_077974536.1

25. LYStiDF
   L-Lysine [extracellular space] ⇌ L-Lysine [cytosol]
   Genes: WP_077965166.1

26. Malate transport via proton symport (2 H)
   2 H+ [extracellular space] + L-Malate [extracellular space] → 2 H+ [cytosol] + L-Malate [cytosol]
   Genes: WP_077968119.1

27. Sodium proton antiporter  HNA is 11
   Sodium [cytosol] + H+ [extracellular space] → H+ [cytosol] + Sodium [extracellular space]
   Genes: WP_077966056.1 or WP_077966653.1 or WP_077966934.1 or WP_077969054.1 or WP_077969055.1 or WP_077969056.1 or WP_077969058.1 or WP_077969165.1 or WP_077971164.1

28. Ammonia reversible transport
   Ammonium [extracellular space] ⇌ Ammonium [cytosol]
   Genes: WP_077969779.1 (can also be spontaneous)

29. NO transport (diffusion)
   Nitric oxide [extracellular space] ⇌ Nitric oxide [cytosol]

30. O2 transport  diffusion
   O2 [extracellular space] ⇌ O2 [cytosol]
   Genes: none (spontaneous)

31. Phosphate reversible transport via symport
   H+ [extracellular space] + Phosphate [extracellular space] ⇌ H+ [cytosol] + Phosphate [cytosol]
   Genes: WP_077968800.1

32. Pantothenate reversible transport via proton symport
   H+ [extracellular space] + (R)-Pantothenate [extracellular space] ⇌ H+ [cytosol] + (R)-Pantothenate [cytosol]
   Genes: WP_077972000.1

33. L proline reversible transport via proton symport
   H+ [extracellular space] + L-Proline [extracellular space] ⇌ H+ [cytosol] + L-Proline [cytosol]
   Genes: WP_077963711.1 or WP_077966074.1 or WP_077973113.1 or WP_077973257.1

34. Pyruvate transport in via proton symport
   H+ [extracellular space] + Pyruvate [extracellular space] ⇌ H+ [cytosol] + Pyruvate [cytosol]
   Genes: WP_077964360.1

35. Spermidine transport out via proton antiport
   Spermidine [cytosol] + H+ [extracellular space] → H+ [cytosol] + Spermidine [extracellular space]
   Genes: WP_077970480.1

36. Succinate transport via proton symport (2 H)
   2 H+ [extracellular space] + Succinate [extracellular space] → 2 H+ [cytosol] + Succinate [cytosol]
   Genes: WP_077968119.1

37. Succinate transport via proton symport
   H+ [extracellular space] + Succinate [extracellular space] ⇌ H+ [cytosol] + Succinate [cytosol]
   Genes: WP_077968269.1

38. Urea transport via facilitate diffusion
   Urea [extracellular space] ⇌ Urea [cytosol]
   Genes: WP_077964933.1

39. Xanthosine transport in via proton symport
   H+ [extracellular space] + Xanthosine [extracellular space] ⇌ H+ [cytosol] + Xanthosine [cytosol]
   Genes: WP_077972652.1

40. Ornithine transport via diffusion
   Ornithine [extracellular space] ⇌ Ornithine [cytosol]
   Genes: WP_077965166.1

41. Putrescine/ornithine antiporter
   Ornithine [cytosol] + Putrescine [extracellular space] ⇌ Putrescine [cytosol] + Ornithine [extracellular space]
   Genes: WP_077967351.1

Genes: WP_077966930.1, WP_077964127.1, WP_077967421.1, WP_077965166.1, WP_077968119.1, WP_077972652.1, WP_077974536.1, WP_077972276.1, WP_077964933.1, WP_077973515.1, WP_077967588.1, WP_077969023.1, WP_077964360.1, WP_077966056.1, WP_077966653.1, WP_077966934.1, WP_077969054.1, WP_077969055.1, WP_077969056.1, WP_077969058.1, WP_077969165.1, WP_077971164.1, WP_077969779.1, WP_077968800.1, WP_077972000.1, WP_077963711.1, WP_077966074.1, WP_077973113.1, WP_077973257.1, WP_077967351.1, WP_077970480.1, WP_077968269.1